Organism: Nicotiana tomentosiformis
Source: PlantRegMap (part 1 of 2)

Genes with the motif in their promoter (1975):
LOC104111831, LOC104095710, LOC104089276, LOC104105014, LOC104117699, LOC104119500, LOC104092447, LOC104101623, LOC104114362, LOC104121288, LOC104098784, LOC104085356, LOC104091453, LOC104114271, LOC104117270, LOC104119730, LOC104094528, LOC104087062, LOC104121287, LOC104109912, LOC104104563, LOC104112372, TRNAV-CAC, LOC104099604, LOC104087962,
LOC104104527, LOC104088890, LOC104097621, LOC104116236, LOC104088820, LOC104115460, LOC104119902, LOC104106676, LOC104114301, LOC104092080, LOC104119180, LOC104094326, LOC104116292, LOC104117910, LOC104120865, LOC104114740, LOC104096847, LOC104109547, LOC104090481, LOC104096799, LOC104118374, LOC104090316, LOC104109305, LOC104084898, LOC104085947,
LOC104118647, LOC104097371, LOC104121625, LOC104091766, LOC104107027, LOC104088680, LOC104112916, LOC104096747, LOC104117107, LOC104086126, LOC104088912, LOC104118921, LOC104119488, LOC104104281, LOC104089299, LOC104112801, LOC104105343, LOC104107459, LOC104095970, LOC104111478, LOC104097076, LOC104121555, LOC104092334, LOC104106022, LOC104088242,
LOC104101434, LOC104110120, LOC104090037, LOC104086063, LOC104088849, LOC104109236, LOC104093227, LOC104119330, LOC104116021, LOC104098642, LOC104112417, LOC104113006, LOC104100937, LOC104118301, LOC104084552, LOC104090608, LOC104092985, LOC104113558, LOC104101294, LOC104114572, LOC104104185, LOC104120107, LOC104101668, LOC104097724, LOC104114115,
LOC104116608, LOC104086828, LOC104103139, LOC104084880, LOC104102466, LOC104105993, LOC104110716, LOC104084884, LOC104106089, LOC104088998, LOC104111989, LOC104106055, LOC104105273, LOC104097105, LOC104113990, LOC104097396, LOC104111488, LOC104087039, LOC104112918, LOC104114496, LOC104117990, TRNAT-GGU, LOC104092655, LOC104101335, LOC104116528,
LOC104118080, LOC104091325, LOC104116976, LOC104120552, LOC104094694, LOC104086402, LOC104104485, TRNAV-AAC, LOC104103941, LOC104091958, LOC104087764, LOC104111563, LOC104092085, LOC104091232, LOC104110790, LOC104112168, LOC104094232, LOC104089058, LOC104118881, LOC104105447, LOC104103205, LOC104086390, LOC104092785, LOC104092920, LOC104113897,
LOC104094002, LOC104097967, LOC104116567, LOC104103835, LOC104100791, LOC104101781, LOC104117734, LOC104092532, LOC104116909, LOC104118162, LOC104094568, LOC104095650, LOC104114152, LOC104095355, LOC104092481, LOC104121225, LOC104094048, LOC104111917, LOC104098261, TRNAL-UAG, LOC104087710, LOC104114625, LOC104085763, LOC104111042, LOC104103499,
LOC104108734, LOC104111651, LOC104091560, LOC104110822, LOC104110494, LOC104088746, LOC104100792, LOC104094167, LOC104085325, LOC104100712, LOC104090166, LOC104098027, LOC104101279, LOC104096921, LOC104112074, LOC104113944, LOC104089479, LOC104096863, LOC104103489, LOC104090198, LOC104095409, LOC104120774, LOC104116548, LOC104092106, LOC104102945,
LOC104096061, LOC104098320, LOC104107157, LOC104120072, LOC104091939, LOC104092253, LOC104107640, LOC104096267, LOC104112711, LOC104113634, LOC104093910, LOC104121526, LOC104090532, LOC104085415, LOC104093944, LOC104102828, LOC104091355, LOC104098482, LOC104107566, LOC104106408, LOC104103948, LOC104097730, LOC104098160, LOC104113168, LOC104098237,
LOC104085655, LOC104099694, LOC104109894, LOC104101718, LOC104100859, LOC104105791, LOC104094254, LOC104103874, LOC104119910, LOC104093278, LOC104111668, LOC104121005, LOC104105954, LOC104105813, LOC104090285, LOC104088094, LOC104103943, LOC104093525, LOC104087943, LOC104107633, LOC104092511, LOC104106966, LOC104094896, LOC104096774, LOC104087785,
LOC104114122, LOC104112095, LOC104087861, LOC104091303, LOC104101051, LOC104102256, LOC104103914, LOC104100759, LOC104087075, LOC104108071, LOC104112027, LOC104107255, LOC104096301, LOC104113324, LOC104120453, LOC104084911, LOC104118551, LOC104112695, LOC104112690, LOC104110270, LOC104119678, LOC104085417, LOC104116504, LOC104098323, LOC104121091,
LOC104088647, LOC104100490, LOC104099242, LOC104108615, LOC104115557, LOC104118030, LOC104116012, LOC104091646, LOC104121147, LOC104116590, LOC104103784, LOC104108742, LOC104088235, LOC104118619, LOC104115787, LOC104115323, LOC104097975, LOC104103364, LOC104101271, LOC104104701, LOC104100303, LOC104092339, LOC104089122, LOC104105892, LOC104114519,
LOC104120157, LOC104091016, TRNAG-CCC, LOC104087328, LOC104104870, LOC104121434, LOC104117197, LOC104116540, LOC104113782, LOC104089112, LOC104117389, LOC104090450, LOC104118259, LOC104088093, trnE, LOC104109366, LOC104113816, LOC104086577, LOC104103962, LOC104094840, LOC104101725, LOC104121086, LOC104109512, LOC104090468, LOC104118980,
LOC104090582, LOC104105429, LOC104110709, LOC104091676, LOC104088887, LOC104085939, LOC104120005, LOC104111625, LOC104121037, LOC104109835, LOC104093454, LOC104091066, LOC104088921, LOC104090670, LOC104106558, LOC104104718, LOC104096962, trnT, LOC104113583, LOC104106314, LOC104104799, LOC104113912, LOC104106099, LOC104115776, LOC104111220,
LOC104107815, LOC104109530, LOC104098837, LOC104097694, LOC104105619, LOC104088219, LOC104087311, LOC104112089, LOC104102429, LOC104114825, LOC104093651, LOC104120024, LOC104092594, LOC104104176, LOC104100609, LOC104121558, LOC104106065, LOC104117335, TRNAT-AGU, LOC104113153, LOC104087755, LOC104091310, LOC104093519, LOC104101715, LOC104095303,
LOC104086686, LOC104089066, LOC104098289, LOC104118925, LOC104120837, LOC104096825, LOC104099156, LOC104088289, LOC104090499, LOC104095760, LOC104102337, LOC104092207, LOC104119753, LOC104113044, LOC104116889, LOC104113468, LOC104084609, LOC104086534, LOC104114413, LOC104106245, LOC104113653, LOC104105407, LOC104112164, LOC104111265, LOC104103152,
LOC104119350, LOC104112716, TRNAS-AGA, LOC104095084, LOC104102907, LOC104098407, LOC104103737, LOC104089933, LOC104106843, LOC104097107, LOC104107498, trnR, LOC104107331, LOC104096154, TRNAD-GUC, LOC104108916, LOC104103534, LOC104110243, LOC104104652, LOC104119362, LOC104111674, LOC104092020, LOC104113840, LOC104097939, LOC104117850,
LOC104118007, LOC104085773, LOC104117231, LOC104119253, LOC104110890, LOC104090360, LOC104089706, LOC104101618, LOC104121156, LOC104111843, LOC104120585, LOC104114955, LOC104094752, LOC104104245, LOC104091244, LOC104108447, LOC104104343, LOC104107781, LOC104095198, LOC104111826, LOC104098185, LOC104086317, LOC104099176, LOC104095518, LOC104117507,
LOC104100726, LOC104084682, TRNAR-UCU, LOC104113732, LOC104105191, LOC104097011, LOC104088846, LOC104120457, LOC104120274, LOC104098207, LOC104111173, LOC104120065, LOC104095246, LOC104101640, LOC104102436, LOC104104570, LOC104088834, LOC104090862, LOC104108606, LOC104104900, LOC104092460, LOC104106597, LOC104120454, LOC104119715, LOC104113052,
LOC104113687, LOC104084807, LOC104089341, TRNAV-UAC, LOC104096992, LOC104115273, LOC104097795, LOC104086640, LOC104115768, LOC104116095, LOC104107785, LOC104095635, LOC104114852, LOC104118199, LOC104113753, LOC104106186, TRNAY-GUA, LOC104121074, LOC104095350, LOC104099478, TRNAL-AAG, LOC104113123, LOC104114308, LOC104102076, LOC104109093,
LOC104096700, LOC104119438, LOC104093757, LOC104084639, LOC104096401, LOC104117097, LOC104107644, LOC104086856, LOC104105087, LOC104114775, LOC104094022, LOC104116197, LOC104113965, LOC104100932, LOC104104400, LOC104097137, petN, LOC104108794, LOC104084796, LOC104097573, LOC104093548, LOC104096550, LOC104090924, LOC104084805, LOC104086612,
LOC104085213, LOC104112030, LOC104103986, LOC104102318, LOC104116874, LOC104096187, LOC104091715, LOC104094446, LOC104108871, LOC104117322, LOC104099083, LOC104092351, LOC104114263, LOC104087802, LOC104106978, LOC104092552, LOC104084944, LOC104094767, LOC104090466, LOC104109243, LOC104116812, LOC104105483, LOC104085756, LOC104099488, LOC104121038,
LOC104103239, LOC104114015, LOC104107529, LOC104100452, LOC104113993, LOC104110178, LOC104097980, LOC104107170, LOC104088681, LOC104109636, LOC104090822, LOC104102082, LOC104091333, LOC104099453, LOC104094602, LOC104093853, LOC104094991, LOC104093037, LOC104091834, LOC104114294, LOC104106348, LOC104112320, LOC104093376, LOC104085967, LOC104086437,
LOC104088997, LOC104118481, LOC104100461, LOC104105716, LOC104109136, LOC104097892, LOC104091268, LOC104121523, LOC104121603, LOC104091182, LOC104086428, LOC104120317, LOC104117890, LOC104119102, LOC104117714, LOC104121701, TRNAT-CGU, LOC104087081, LOC104089807, LOC104104226, LOC104088933, LOC104090606, LOC104119312, LOC104105482, LOC104101907,
LOC104116394, LOC104120011, LOC104119698, LOC104107116, LOC104105721, LOC104100414, LOC104107041, LOC104102011, LOC104096201, LOC104109478, LOC104119658, LOC104108278, LOC104095723, LOC104090067, LOC104089083, LOC104096908, LOC104088578, LOC104098930, LOC104097616, LOC104088832, LOC104097755, LOC104099140, LOC104120076, LOC104106134, LOC104106506,
TRNAC-GCA, LOC104109425, LOC104104676, LOC104094886, LOC104107218, LOC104095454, LOC104086655, LOC104102214, LOC104086588, LOC104110776, LOC104111652, LOC104096644, LOC104093998, LOC104115468, LOC104113347, LOC104118357, LOC104113018, LOC104096506, LOC104111050, LOC104087372, LOC104107130, LOC104119945, LOC104100066, LOC104093350, LOC104092632,
LOC104110598, LOC104106922, LOC104118541, LOC104086864, LOC104118300, LOC104086822, LOC104116750, LOC104102242, LOC104099945, LOC104109269, LOC104088136, LOC104109913, LOC104120233, LOC104118457, LOC104117146, LOC104097648, LOC104095703, LOC104091252, LOC104107897, LOC104088713, LOC104108423, LOC104109934, LOC104089193, LOC104093833, LOC104120208,
LOC104085024, LOC104110735, LOC104102072, LOC104104594, LOC104111515, LOC104110201, LOC104119653, LOC104090733, LOC104100517, LOC104089951, LOC104119985, LOC104108594, LOC104105281, LOC104095178, LOC104090191, LOC104102577, LOC104095343, LOC104117600, LOC104092810, LOC104111833, LOC104098999, LOC104110422, LOC104095707, LOC104097748, LOC104088089,
LOC104112418, LOC104110346, LOC104109690, LOC104096651, LOC104100456, LOC104088437, LOC104104542, LOC104108723, LOC104084698, LOC104087660, LOC104092600, LOC104106643, LOC104097370, LOC104085297, LOC104102718, LOC104089000, LOC104115942, LOC104103973, LOC104107601, LOC104112655, LOC104116682, LOC104094954, LOC104086246, LOC104114067, LOC104113613,
LOC104100451, LOC104091339, LOC104103573, LOC104084823, LOC104114173, LOC104099525, LOC104113603, LOC104096769, LOC104116118, LOC104116904, LOC104094136, LOC104117977, LOC104102805, LOC104101864, LOC104099643, LOC104110983, LOC104100929, LOC104098465, LOC104090505, LOC104113655, LOC104086314, LOC104120336, LOC104087411, LOC104110818, LOC104091212,
LOC104097568, LOC104116652, LOC104099603, LOC104101546, LOC104118260, LOC104091863, LOC104105029, LOC104086018, LOC104104626, LOC104110869, LOC104088545, LOC104115810, LOC104104214, LOC104121543, LOC104113691, LOC104107659, LOC104087218, LOC104117948, LOC104111142, LOC104097176, TRNAL-CAG, LOC104110044, LOC104101021, LOC104090298, LOC104092559,
LOC104115024, LOC104107121, LOC104090734, LOC104104363, LOC104093156, LOC104085995, LOC104094014, LOC104112397, LOC104115789, LOC104100434, LOC104117302, LOC104108248, LOC104106415, LOC104120838, LOC104086524, LOC104097449, LOC104086307, LOC104087092, LOC104086350, LOC104120681, LOC104104686, LOC104100248, LOC104092417, LOC104108130, LOC104098542,
LOC104111588, LOC104088871, LOC104095570, LOC104115866, LOC104105310, LOC104102345, LOC104119655, LOC104102250, LOC104091956, LOC104116023, LOC104119452, LOC104118967, LOC104101585, LOC104108984, LOC104106016, LOC104113585, LOC104090195, LOC104120263, LOC104104371, LOC104107377, LOC104113463, LOC104109323, LOC104088666, LOC104088658, LOC104092741,
LOC104099932, LOC104091151, LOC104105495, LOC104089014, LOC104103304, LOC104087721, LOC104105861, LOC104117785, LOC104085785, LOC104089703, LOC104109203, LOC104118975, LOC104112987, LOC104110360, LOC104103843, LOC104097617, LOC104093170, LOC104111940, LOC104117359, LOC104110736, LOC104102586, LOC104085709, LOC104100346, LOC104090473, LOC104102058,
LOC104105629, LOC104118170, LOC104087386, LOC104121167, LOC104119097, LOC104116265, LOC104121562, LOC104107232, LOC104115743, LOC104085648, LOC104104316, LOC104095793, LOC104095908, LOC104103842, LOC104086570, LOC104117283, LOC104117639, LOC104109722, LOC104107687, LOC104104787, LOC104110444, LOC104117658, LOC104093685, LOC104111768, LOC104102514,
LOC104085931, LOC104109208, LOC104114866, LOC104107744, LOC104105377, LOC104108951, LOC104092219, LOC104097355, LOC104095385, LOC104105590, LOC104087146, LOC104109572, LOC104118781, LOC104116055, LOC104106133, LOC104103919, LOC104102961, LOC104106377, LOC104112359, LOC104100478, LOC104101839, LOC104087153, LOC104109280, LOC104089827, LOC104112325,
LOC104113786, LOC104088674, LOC104110089, LOC104117786, LOC104092130, LOC104089245, LOC104098359, LOC104116511, LOC104104798, LOC104096852, LOC104088477, LOC104111217, LOC104117556, LOC104092078, LOC104106226, LOC104095273, LOC104085526, LOC104103649, LOC104089566, LOC104091526, LOC104089917, LOC104114436, LOC104119246, LOC104102216, LOC104119843,
LOC104111535, LOC104102847, LOC104115583, LOC104085295, LOC104109106, LOC104091804, LOC104089628, LOC104113180, LOC104112386, LOC104093119, LOC104111430, LOC104089561, LOC104116331, LOC104085413, LOC104084816, LOC104118054, LOC104102979, LOC104115292, LOC104103134, LOC104103106, LOC104097938, LOC104101241, LOC104093571, LOC104101852, LOC104116632,
LOC104110590, LOC104108360, LOC104086147, LOC104106243, LOC104100403, LOC104104829, LOC104088586, LOC104111459, LOC104107423, LOC104086925, LOC104106036, LOC104115057, LOC104117895, LOC104099265, LOC104113462, LOC104095101, LOC104100183, LOC104120243, LOC104120115, LOC104116260, LOC104114944, LOC104088346, LOC104113403, LOC104086690, LOC104102172,
LOC104117131, LOC104113546, LOC104090661, LOC104106452, LOC104085933, LOC104113048, LOC104085882, LOC104113900, LOC104104867, LOC104100337, LOC104096673, LOC104107270, LOC104110939, LOC104093465, LOC104110941, LOC104093620, LOC104098033, LOC104105347, LOC104118641, LOC104093678, LOC104114020, LOC104110059, LOC104094904, LOC104104273, LOC104087215

Regulon: LOC104107569 targets
